Diterpenoid biosynthesis - Populus euphratica (Euphrates poplar)
KEGG pathway peu00904
Organism: Populus euphratica (Euphrates poplar) (Eukaryotes > Plants > Eudicots > Willow family)
Projected from a reference pathway through KEGG orthologs, so not all of it need apply to this organism.
Class: Metabolism > Metabolism of terpenoids and polyketides

[Gibberellin A12 biosynthesis, plants, GAPP => GA12 (module M00927, complete in this genome)]
Step 1: Geranylgeranyl diphosphate <=> ent-Copalyl diphosphate (R02068, EC 5.5.1.13). Catalysed by ent-copalyl diphosphate synthase: GA1 (105131430), 105126847, 105119675, 105126849.
Step 2: ent-Copalyl diphosphate => ent-Kaurene. ent-Copalyl diphosphate <=> ent-Kaurene + Diphosphate (R05092, EC 4.2.3.19). Catalysed by ent-kaurene synthase: GA2 (105118102).
Step 3: ent-Kaurene => Kaur-16-en-18-ol. ent-Kaurene + [Reduced NADPH---hemoprotein reductase] + Oxygen <=> Kaur-16-en-18-ol + [Oxidized NADPH---hemoprotein reductase] + H2O (R06291, EC 1.14.14.86). Catalysed by ent-kaurene oxidase: GA3 (105120662).
Step 4: Kaur-16-en-18-ol => Kaur-16-en-18-al. Kaur-16-en-18-ol + [Reduced NADPH---hemoprotein reductase] + Oxygen <=> Kaur-16-en-18-al + [Oxidized NADPH---hemoprotein reductase] + 2 H2O (R06292, EC 1.14.14.86). Catalysed by ent-kaurene oxidase: GA3.
Step 5: Kaur-16-en-18-al => Kaur-16-en-18-oic acid. Kaur-16-en-18-al + [Reduced NADPH---hemoprotein reductase] + Oxygen <=> Kaur-16-en-18-oic acid + [Oxidized NADPH---hemoprotein reductase] + H2O (R06293, EC 1.14.14.86). Catalysed by ent-kaurene oxidase: GA3.
Step 6: Kaur-16-en-18-oic acid => ent-7alpha-Hydroxykaur-16-en-19-oic acid. Kaur-16-en-18-oic acid + [Reduced NADPH---hemoprotein reductase] + Oxygen <=> ent-7alpha-Hydroxykaur-16-en-19-oic acid + [Oxidized NADPH---hemoprotein reductase] + H2O (R06294, EC 1.14.14.107). Catalysed by ent-kaurenoic acid monooxygenase: 105114977, 105117216.
Step 7: ent-7alpha-Hydroxykaur-16-en-19-oic acid => Gibberellin A12 aldehyde. ent-7alpha-Hydroxykaur-16-en-19-oic acid + [Reduced NADPH---hemoprotein reductase] + Oxygen <=> Gibberellin A12 aldehyde + [Oxidized NADPH---hemoprotein reductase] + 2 H2O (R06295, EC 1.14.14.107). Catalysed by ent-kaurenoic acid monooxygenase: 105114977, 105117216.
Step 8: Gibberellin A12 aldehyde => Gibberellin A12. Gibberellin A12 aldehyde + [Reduced NADPH---hemoprotein reductase] + Oxygen <=> Gibberellin A12 + [Oxidized NADPH---hemoprotein reductase] + H2O (R06297, EC 1.14.14.107). Catalysed by ent-kaurenoic acid monooxygenase: 105114977, 105117216.

[Gibberellin A4/A1 biosynthesis, plants, GA12/GA53 => GA4/GA1 (module M00928, complete in this genome)]
Step 1: Gibberellin A12 => Gibberellin A15 open lactone. Gibberellin A12 + 2-Oxoglutarate + Oxygen <=> Gibberellin A15 open lactone + Succinate + CO2 (R06322, EC 1.14.11.12). Catalysed by gibberellin-44 dioxygenase: 105130375, 105124554, 105112330, 105129592, 105118568, 105132847, 105137566, 105109170, 105112329.
Step 2: Gibberellin A15 open lactone => Gibberellin A24. Gibberellin A15 open lactone + 2-Oxoglutarate + Oxygen <=> Gibberellin A24 + Succinate + CO2 + H2O (R06323, EC 1.14.11.12). Catalysed by gibberellin-44 dioxygenase: 105130375, 105124554, 105112330, 105129592, 105118568, 105132847, 105137566, 105109170, 105112329.
Step 3: Gibberellin A24 => Gibberellin A9. Gibberellin A24 <=> Gibberellin A9 + CO2 (R06326, EC 1.14.11.12). Catalysed by gibberellin-44 dioxygenase: 105130375, 105124554, 105112330, 105129592, 105118568, 105132847, 105137566, 105109170, 105112329.
Step 4: Gibberellin A9 => Gibberellin A4. Gibberellin A9 + 2-Oxoglutarate + Oxygen <=> Gibberellin A4 + Succinate + CO2 (R06336, EC 1.14.11.15). Catalysed by gibberellin 3beta-dioxygenase: 105127095, 105136374, 105122360, 105140284.
Step 5: New starting compound: Gibberellin A53 => Gibberellin A44 diacid. Gibberellin A53 + 2-Oxoglutarate + Oxygen <=> Gibberellin A44 diacid + Succinate + CO2 (R05097, EC 1.14.11.12). Catalysed by gibberellin-44 dioxygenase: 105130375, 105124554, 105112330, 105129592, 105118568, 105132847, 105137566, 105109170, 105112329.
Step 6: Gibberellin A44 diacid => Gibberellin A19. Gibberellin A44 diacid + 2-Oxoglutarate + Oxygen <=> Gibberellin A19 + Succinate + CO2 + H2O (R03806, EC 1.14.11.12). Catalysed by gibberellin-44 dioxygenase: 105130375, 105124554, 105112330, 105129592, 105118568, 105132847, 105137566, 105109170, 105112329.
Step 7: Gibberellin A19 => Gibberellin A20. Gibberellin A19 + 2 2-Oxoglutarate + 2 Oxygen <=> Gibberellin A20 + 3 CO2 + 2 Succinate + H2O (R03807, EC 1.14.11.12). Catalysed by gibberellin-44 dioxygenase: 105130375, 105124554, 105112330, 105129592, 105118568, 105132847, 105137566, 105109170, 105112329.
Step 8: Gibberellin A20 => Gibberellin A1. Gibberellin A20 + 2-Oxoglutarate + Oxygen <=> Gibberellin A1 + Succinate + CO2 (R03009, EC 1.14.11.15). Catalysed by gibberellin 3beta-dioxygenase: 105127095, 105136374, 105122360, 105140284.

[Further reactions]
  Geranylgeranyl diphosphate <=> (E,E)-Geranyllinalool. Geranylgeranyl diphosphate + H2O <=> (E,E)-Geranyllinalool + Diphosphate (R10533, EC 4.2.3.144). Catalysed by geranyllinalool synthase: TPS04 (105128087).
  (E,E)-Geranyllinalool <=> (E,E)-4,8,12-Trimethyltrideca-1,3,7,11-tetraene. (E,E)-Geranyllinalool + [Reduced NADPH---hemoprotein reductase] + Oxygen <=> (E,E)-4,8,12-Trimethyltrideca-1,3,7,11-tetraene + But-3-en-2-one + [Oxidized NADPH---hemoprotein reductase] + 2 H2O (R10562, EC 1.14.14.58). Catalysed by trimethyltridecatetraene/dimethylnonatriene synthase: 105113599, 105134628, 105134631.
  ent-7alpha-Hydroxykaur-16-en-19-oic acid => 6beta,7beta-Dihydroxykaurenoic acid. ent-7alpha-Hydroxykaur-16-en-19-oic acid + [Reduced NADPH---hemoprotein reductase] + Oxygen <=> 6beta,7beta-Dihydroxykaurenoic acid + [Oxidized NADPH---hemoprotein reductase] + H2O (R06296, EC 1.14.14.107). Catalysed by ent-kaurenoic acid monooxygenase: 105114977, 105117216.
  Gibberellin A4 => Gibberellin A34. Gibberellin A4 + 2-Oxoglutarate + Oxygen <=> Gibberellin A34 + Succinate + CO2 (R06338, EC 1.14.11.13). Catalysed by gibberellin 2beta-dioxygenase: 105125955, 105142391, 105123662, 105109665, 105139977, 105140453, 105115672, 105133248, 105122115, 105136977, 105113247, 105142393, 105113421.
  Gibberellin A34 <=> Gibberellin A34-catabolite (R06342, EC 1.14.11.13). Catalysed by gibberellin 2beta-dioxygenase: 105125955, 105142391, 105123662, 105109665, 105139977, 105140453, 105115672, 105133248, 105122115, 105136977, 105113247, 105142393, 105113421.
  Gibberellin A1 => Gibberellin A8. Gibberellin A1 + 2-Oxoglutarate + Oxygen <=> Gibberellin A8 + Succinate + CO2 (R03008, EC 1.14.11.13). Catalysed by gibberellin 2beta-dioxygenase: 105125955, 105142391, 105123662, 105109665, 105139977, 105140453, 105115672, 105133248, 105122115, 105136977, 105113247, 105142393, 105113421.
  Gibberellin A8 <=> Gibberellin A8-catabolite (R06345, EC 1.14.11.13). Catalysed by gibberellin 2beta-dioxygenase: 105125955, 105142391, 105123662, 105109665, 105139977, 105140453, 105115672, 105133248, 105122115, 105136977, 105113247, 105142393, 105113421.
  Gibberellin A20 => Gibberellin A29. Gibberellin A20 + 2-Oxoglutarate + Oxygen <=> Gibberellin A29 + Succinate + CO2 (R03809, EC 1.14.11.13). Catalysed by gibberellin 2beta-dioxygenase: 105125955, 105142391, 105123662, 105109665, 105139977, 105140453, 105115672, 105133248, 105122115, 105136977, 105113247, 105142393, 105113421.
  Gibberellin A29 <=> Gibberellin A29-catabolite (R06344, EC 1.14.11.13). Catalysed by gibberellin 2beta-dioxygenase: 105125955, 105142391, 105123662, 105109665, 105139977, 105140453, 105115672, 105133248, 105122115, 105136977, 105113247, 105142393, 105113421.
  Gibberellin A9 => Gibberellin A51. Gibberellin A9 + 2-Oxoglutarate + Oxygen <=> Gibberellin A51 + Succinate + CO2 (R06337, EC 1.14.11.13). Catalysed by gibberellin 2beta-dioxygenase: 105125955, 105142391, 105123662, 105109665, 105139977, 105140453, 105115672, 105133248, 105122115, 105136977, 105113247, 105142393, 105113421.
  Gibberellin A51 <=> Gibberellin A51-catabolite (R06343, EC 1.14.11.13). Catalysed by gibberellin 2beta-dioxygenase: 105125955, 105142391, 105123662, 105109665, 105139977, 105140453, 105115672, 105133248, 105122115, 105136977, 105113247, 105142393, 105113421.

[Compounds on the reference map, across all species]
Geranylgeranyl diphosphate; Gibberellin A1; Casbene; Gibberellin A3; Gibberellin A19; Gibberellin A20; Gibberellin A8; Pimaradiene; Abietate; Aphidicolin; ent-Copalyl diphosphate; ent-Kaurene; Aconitine; Veatchine; Gibberellin A12 aldehyde; Gibberellin A53; Gibberellin A44 diacid; Gibberellin A29; Paclitaxel; Ginkgolide A; Ferruginol; Geranylgeraniol; Isopimaric acid; Pisiferic acid; Sclareol; Stevioside; 10-Deacetylbaccatin III; Gibberellin A14 aldehyde; Gibberellin A51-catabolite; Gibberellin A29-catabolite; Gibberellin A12; Gibberellin A14; Gibberellin A37 open lactone; Gibberellin A15 open lactone; Gibberellin A24; Gibberellin A36; Gibberellin A9; Gibberellin A4; Gibberellin A51; 2,3-Dehydro-gibberellin A9; Gibberellin A7; Gibberellin A34; Gibberellin A34-catabolite; Gibberellin A8-catabolite; Gibberellin A5; Kaur-16-en-18-ol; Kaur-16-en-18-al; Kaur-16-en-18-oic acid; ent-7alpha-Hydroxykaur-16-en-19-oic acid; 6beta,7beta-Dihydroxykaurenoic acid; (+)-Sandaracopimaradiene; (-)-Abietadiene; Levopimaradiene; Neoabietadiene; Palustradiene; Abietinol; Levopimarinol; Neoabietinol; Neoabietal; Levopimarinal; Abietal; Levopimaric acid; Neoabietic acid; Aphidicolan-16beta-ol; Cembrene; Taxa-4(5),11(12)-diene; Taxa-4(20),11(12)-dien-5alpha-ol; Taxa-4(20),11(12)-dien-5alpha-yl acetate; Taxa-4(20),11(12)-dien-5alpha,13alpha-diol; Taxa-4(20),11(12)-dien-5alpha-acetoxy-10beta-ol; 10-Deacetyl-2-debenzoylbaccatin III; Baccatin III; Copalyl diphosphate; 9alpha-Copalyl diphosphate; Gibberellin A53 aldehyde; Palustric acid; Plaunotol; 3'-N-Debenzoyl-2'-deoxytaxol; 3'-N-Debenzoyltaxol; Momilactone A; 3beta-Hydroxy-9beta-pimara-7,15-diene-19,6beta-olide; Isopimara-7,15-diene; Palustradienol; Palustradienal; Isopimaradienol; Isopimaradienal; Stemar-13-ene; Stemod-13(17)-ene; 9beta-Pimara-7,15-diene; ent-Cassa-12,15-diene; ent-Pimara-8(14),15-diene; Fusicocca-2,10(14)-diene; Phyllocladan-16alpha-ol; ent-Isokaurene; ent-2alpha-Hydroxyisokaurene; 9beta-Pimara-7,15-dien-19-oate; ent-11beta-Hydroxycassa-12,15-diene; 10beta,14beta-Dihydroxytaxa-4(20),11-dien-5alpha-yl acetate; (13E)-Labda-7,13-dien-15-ol; (12E)-9alpha-Labda-8(17),12,14-triene; syn-Stemoden-19-oate; Copal-8-ol diphosphate; cis-Abienol; (E,E)-Geranyllinalool; (E,E)-4,8,12-Trimethyltrideca-1,3,7,11-tetraene; Miltiradiene; Abieta-8,11,13-triene; ent-Sandaracopimaradien-3beta-ol; Oryzalexin E; Oryzalexin D; ent-8alpha-Hydroxylabd-13-en-15-yl diphosphate; Nezukol; ent-13-epi-Manoyl oxide; (-)-Kolavenyl diphosphate; 11-Hydroxyferruginol; Carnosic acid; Salviol; Sugiol; 11-Hydroxysugiol; 11,20-Dihydroxysugiol; 9beta-Pimara-7,15-diene-3beta-ol; ent-3beta-Hydroxycassa-12,15-dien-2-one; 11,20-Dihydroxyferruginol; ent-2alpha,3alpha-Dihydroxyisokaurene

[Modules complete in this genome]
  Gibberellin A12 biosynthesis, plants, GAPP => GA12 (M00927)
  Gibberellin A4/A1 biosynthesis, plants, GA12/GA53 => GA4/GA1 (M00928)

[Related pathways]
  Terpenoid backbone biosynthesis
